Organism: Capsicum annuum
Source: CannuumCyc enzyme list, placed on PMN pathways by enzyme name (computationally predicted pathway/genome database)

Reactions in order:
1. a stearoyl-[acp] + 2 reduced ferredoxin [iron-sulfur] cluster + dioxygen + 2 H+ => an oleoyl-[acp] + 2 oxidized ferredoxin [iron-sulfur] cluster + 2 H2O (EC 1.14.19.2)
   enzyme: stearoyl-[acyl-carrier-protein] 9-desaturase, encoded by CA12g04210, CA12g04220, CA00g55810, CA03g13690, CA06g08150, CA06g10710
2. an oleoyl-[acp] + H2O => a soluble [acyl-carrier protein] + oleate + H+ (EC 3.1.2.14)
   enzyme: Oleoyl-[acyl-carrier-protein] hydrolase, encoded by CA09g15720, CA11g00150, CA03g22070
3. oleate + coenzyme A + ATP => oleoyl-CoA + AMP + diphosphate (EC 6.2.1.3)
   enzyme: acyl-CoA synthetase, encoded by CA01g01120, CA01g34500, CA08g12160, CA01g22440, CA00g74260, CA03g07780, CA03g28240, CA04g10340, CA07g08100, CA08g08360, CA08g18140, CA08g18150, CA09g04240

Genes (22): CA12g04210, CA12g04220, CA00g55810, CA03g13690, CA06g08150, CA06g10710, CA09g15720, CA11g00150, CA03g22070, CA01g01120, CA01g34500, CA08g12160, CA01g22440, CA00g74260, CA03g07780, CA03g28240, CA04g10340, CA07g08100, CA08g08360, CA08g18140, CA08g18150, CA09g04240

Pathway name: oleate biosynthesis I (plants)

Identifier: PWY-5147
Synonyms: stearoyl-ACP desaturation pathway
Pathway class: Oleate Biosynthesis
Part of: superpathway of fatty acid biosynthesis II (plant)
Linked pathways: a stearoyl-[acp] -> stearate biosynthesis II (bacteria and plants)
Evidence in the reference record: computational

Summary (from the reference record of this pathway):
In most plants, the primary products of the fatty acid biosynthesis pathway (fatty acid elongation -- saturated) are palmitoyl-ACP (16:0-ACP) and stearoyl-ACP (18:0-ACP) which give rise to the two commonly found saturated fatty acids palmitate (16:0) and stearate (18:0) respectively. In addition to saturated fatty acids, plants also produce a large amount of unsaturated fatty acids such as 16:1, 16:2, 16:3, 18:1, 18:2, and 18:3. Stearoyl-ACP desaturase (a delta9 desaturase) is ubiquitous to plants. It introduces the first double bond to stearoyl-ACP in generating oleoyl-ACP (18:1-ACP) which gives rise to oleate (18:1), the most common mono-unsaturated fatty acid. After free oleate and palmitate have been incorporated into lipids, additional double bounds are inserted to give rise to 16:1, 16:2, 16:3, 18:2, and 18:3 unsaturated fatty acids (glycolipid desaturation, phospholipid desaturation).
